Pathway: Polycomb repressive complex - Chelonia mydas (green sea turtle)
KEGG pathway cmy03083
Organism: Chelonia mydas (green sea turtle) (Eukaryotes > Animals > Reptiles > Testudines)
Derived from the reference map by orthology, which does not show that the pathway is active here.
Class: Genetic Information Processing > Chromosome

[Genes]
102931925: LOW QUALITY PROTEIN: S-phase kinase-associated protein 1-like [K03094]
SKP1 (102935126): S-phase kinase-associated protein 1 isoform X1 [K03094]
CSNK2B (102931510): casein kinase II subunit beta isoform X2 [K03115]
MAX (102937444): protein max isoform X1 [K04453]
CREBBP (102941740): CREB-binding protein isoform X1 [K04498; EC 2.3.1.48]
EP300 (102943973): histone acetyltransferase p300 isoform X6 [K04498; EC 2.3.1.48]
TFDP1 (102942533): transcription factor Dp-1 isoform X1 [K04683]
HDAC2 (102936348): histone deacetylase 2 [K06067; EC 3.5.1.98]
HDAC1 (102938055): histone deacetylase 1 isoform X1 [K06067; EC 3.5.1.98]
UBE2D2 (102932133): ubiquitin-conjugating enzyme E2 D2 isoform X1 [K06689; EC 2.3.2.23]
UBE2D1 (102933423): ubiquitin-conjugating enzyme E2 D1 isoform X2 [K06689; EC 2.3.2.23]
UBE2D3 (102945023): ubiquitin-conjugating enzyme E2 D3 isoform X1 [K06689; EC 2.3.2.23]
BAP1 (102938034): ubiquitin carboxyl-terminal hydrolase BAP1 isoform X1 [K08588; EC 3.4.19.12]
YY1 (102941424): transcriptional repressor protein YY1 isoform X1 [K09201]
E2F6 (102935828): transcription factor E2F6 isoform X1 [K09390]
FOXK2 (102935121): LOW QUALITY PROTEIN: forkhead box protein K2 [K09404]
FOXK1 (102935824): forkhead box protein K1 isoform X1 [K09404]
OGT (102932353): UDP-N-acetylglucosamine--peptide N-acetylglucosaminyltransferase 110 kDa subunit isoform X1 [K09667; EC 2.4.1.255]
KDM2B (102933550): LOW QUALITY PROTEIN: lysine-specific demethylase 2B [K10276; EC 1.14.11.27]
KDM2A (102946953): lysine-specific demethylase 2A isoform X3 [K10276; EC 1.14.11.27]
RING1 (102929415): E3 ubiquitin-protein ligase RING1 [K10695; EC 2.3.2.27]
RNF2 (102936708): E3 ubiquitin-protein ligase RING2 [K10695; EC 2.3.2.27]
RBBP4 (102948000): histone-binding protein RBBP4 isoform X4 [K10752]
EZH2 (102932650): histone-lysine N-methyltransferase EZH2 isoform X1 [K11430; EC 2.1.1.356]
CBX2 (102943403): chromobox protein homolog 2 [K11451]
CBX4 (102943617): E3 SUMO-protein ligase CBX4 [K11452; EC 2.3.2.-]
CBX6 (102930013): chromobox protein homolog 6 isoform X1 [K11453]
CBX7 (102929797): chromobox protein homolog 7 isoform X1 [K11454]
CBX8 (102939047): chromobox protein homolog 8 [K11455]
PHC1 (102932636): polyhomeotic-like protein 1 isoform X1 [K11456]
PHC2 (102939391): polyhomeotic-like protein 2 isoform X1 [K11457]
PHC3 (102942438): polyhomeotic-like protein 3 isoform X4 [K11458]
102936272: polycomb complex protein BMI-1 isoform X1 [K11459]
PCGF2 (102943344): polycomb group RING finger protein 2 isoform X1 [K11460]
SCMH1 (102934133): polycomb protein SCMH1 isoform X6 [K11461]
EED (102937573): polycomb protein EED isoform X1 [K11462]
SUZ12 (102947209): polycomb protein SUZ12 isoform X1 [K11463]
SCML2 (102936164): sex comb on midleg-like protein 2 isoform X1 [K11465]
PHF1 (102945588): PHD finger protein 1 isoform X4 [K11467]
YAF2 (102943715): YY1-associated factor 2 [K11468]
RYBP (102929615): RING1 and YY1-binding protein [K11469]
PCGF6 (102942737): polycomb group RING finger protein 6 isoform X1 [K11470]
ASXL3 (102933878): putative Polycomb group protein ASXL3 isoform X2 [K11471]
ASXL1 (102940237): polycomb group protein ASXL1 [K11471]
ASXL2 (102940308): putative Polycomb group protein ASXL2 isoform X14 [K11471]
JARID2 (102929662): protein Jumonji [K11478]
102934623: aurora kinase C-like isoform X2 [K11479; EC 2.7.11.1]
AURKB (102945572): aurora kinase B isoform X1 [K11479; EC 2.7.11.1]
MTF2 (102938837): metal-response element-binding transcription factor 2 isoform X2 [K11485]
PHF19 (102929902): PHD finger protein 19 isoform X1 [K11486]
PCGF1 (119566165): polycomb group RING finger protein 1 isoform X1 [K11487]
PCGF3 (102934168): polycomb group RING finger protein 3 isoform X1 [K11488]
PCGF5 (102947305): polycomb group RING finger protein 5 isoform X1 [K11489]
CBX3 (102937769): chromobox protein homolog 3 isoform X3 [K11586]
RBBP7 (102937001): histone-binding protein RBBP7 isoform X1 [K11659]
DCAF7 (102934411): DDB1- and CUL4-associated factor 7 [K11805]
USP7 (102935657): ubiquitin carboxyl-terminal hydrolase 7 isoform X1 [K11838; EC 3.4.19.12]
USP45 (102937666): ubiquitin carboxyl-terminal hydrolase 45 isoform X2 [K11844; EC 3.4.19.12]
USP16 (102939247): ubiquitin carboxyl-terminal hydrolase 16 isoform X1 [K11844; EC 3.4.19.12]
TEX10 (102933190): pre-rRNA-processing protein IPI1 [K14827]
WDR5 (102935004): WD repeat-containing protein 5 [K14963]
EZH1 (102934538): histone-lysine N-methyltransferase EZH1 isoform X1 [K17451; EC 2.1.1.356]
AEBP2 (102937307): zinc finger protein AEBP2 isoform X1 [K17452]
AUTS2 (102938821): autism susceptibility gene 2 protein isoform X1 [K23214]
BCOR (102938272): BCL-6 corepressor isoform X1 [K23215]
MBD5 (102944615): methyl-CpG-binding domain protein 5 isoform X1 [K23219]
MGA (102929963): MAX gene-associated protein isoform X1 [K23399]
BCORL1 (102936365): BCL-6 corepressor-like protein 1 [K26199]
FBRS (102935190): probable fibrosin-1 isoform X1 [K26253]
FBRSL1 (102929960): fibrosin-1-like protein isoform X1 [K26254]
EPOP (102943996): elongin BC and Polycomb repressive complex 2-associated protein [K26259]
102946581: uncharacterized protein LOC102946581 [K26260]
LCOR (102946807): ligand-dependent corepressor [K26260]
SFMBT2 (102938892): scm-like with four MBT domains protein 2 isoform X1 [K26269]
SFMBT1 (102946386): scm-like with four MBT domains protein 1 isoform X1 [K26269]
MBD6 (114019310): methyl-CpG-binding domain protein 6 isoform X2 [K26585]
